Organism: Litorivita pollutaquae. Proteins placed by automatic annotation (unreviewed entries).

Member: thymidylate synthase (FAD) (EC 2.1.1.148). Genes: thyX (DI396_01835, A0A2V4MQ69)
  dUMP + (6R)-5,10-methylene-5,6,7,8-tetrahydrofolate + NADPH + H(+) = dTMP + (6S)-5,6,7,8-tetrahydrofolate + NADP(+) [RHEA:29043]

Pathway: dTTP biosynthesis (pyrimidine metabolism) in Litorivita pollutaquae.
